Hydrogen sulfide biosynthesis in Alteromonas australica

Class: Sulfur metabolism. Proteins placed by automatic annotation (unreviewed entries).

Sub-pathway: sulfite from sulfate
Step 1 of 3: sulfate adenylyltransferase (EC 2.7.7.4). Genes: cysD (EP13_06430, A0A075NUR1), cysN (EP13_06415, A0A075NXT8)
  sulfate + ATP + H(+) = adenosine 5'-phosphosulfate + diphosphate [RHEA:18133]
Step 2 of 3: adenylyl-sulfate kinase (EC 2.7.1.25). Genes: cysC (EP13_06425, A0A075NY54)
  adenosine 5'-phosphosulfate + ATP = 3'-phosphoadenylyl sulfate + ADP + H(+) [RHEA:24152]
Step 3 of 3: phosphoadenylyl-sulfate reductase (thioredoxin) (EC 1.8.4.8). Genes: cysH (EP13_15960, A0A075NZI4)
  [thioredoxin]-disulfide + sulfite + adenosine 3',5'-bisphosphate + 2 H(+) = [thioredoxin]-dithiol + 3'-phosphoadenylyl sulfate [RHEA:11724]

Sub-pathway: hydrogen sulfide from sulfite (NADPH route)
Step 1 of 1: assimilatory sulfite reductase (NADPH) (EC 1.8.1.2). Genes: EP13_15970 (A0A075P2I4), cysI (EP13_15965, A0A075P521)
  hydrogen sulfide + 3 NADP(+) + 3 H2O = sulfite + 3 NADPH + 4 H(+) [RHEA:13801]
